Peptidoglycan biosynthesis in Onishia taeanensis

Class: Cell wall biogenesis. Proteins placed by automatic annotation (unreviewed entries).

Member: D-alanine--D-alanine ligase (EC 6.3.2.4). Genes: ddl (SAMN05216571_10482, A0A1G7R6R3)
  2 D-alanine + ATP = D-alanyl-D-alanine + ADP + phosphate + H(+) [RHEA:11224]
Member: UDP-N-acetylmuramate dehydrogenase (EC 1.3.1.98). Genes: murB (SAMN05216571_10459, A0A1G7R5U3)
  UDP-N-acetyl-alpha-D-muramate + NADP(+) = UDP-N-acetyl-3-O-(1-carboxyvinyl)-alpha-D-glucosamine + NADPH + H(+) [RHEA:12248]
Member: glutamate racemase (EC 5.1.1.3). Genes: murI (SAMN05216571_10857, A0A1G7T0C0)
  L-glutamate = D-glutamate [RHEA:12813]
Member: UDP-N-acetylmuramoyl-L-alanine--D-glutamate ligase (EC 6.3.2.9). Genes: murD (SAMN05216571_10486, A0A1G7R775)
  UDP-N-acetyl-alpha-D-muramoyl-L-alanine + D-glutamate + ATP = UDP-N-acetyl-alpha-D-muramoyl-L-alanyl-D-glutamate + ADP + phosphate + H(+) [RHEA:16429]
Member: UDP-N-acetylglucosamine 1-carboxyvinyltransferase (EC 2.5.1.7). Genes: murA (SAMN05216571_104112, A0A1G7R8L3)
  phosphoenolpyruvate + UDP-N-acetyl-alpha-D-glucosamine = UDP-N-acetyl-3-O-(1-carboxyvinyl)-alpha-D-glucosamine + phosphate [RHEA:18681]
Member: UDP-N-acetylmuramate--L-alanine ligase (EC 6.3.2.8). Genes: murC (SAMN05216571_10483, A0A1G7R6R7)
  UDP-N-acetyl-alpha-D-muramate + L-alanine + ATP = UDP-N-acetyl-alpha-D-muramoyl-L-alanine + ADP + phosphate + H(+) [RHEA:23372]
Member: UDP-N-acetylmuramoyl-L-alanyl-D-glutamate--2,6-diaminopimelate ligase (EC 6.3.2.13). Genes: murE (SAMN05216571_10489, A0A1G7R747)
  UDP-N-acetyl-alpha-D-muramoyl-L-alanyl-D-glutamate + meso-2,6-diaminopimelate + ATP = UDP-N-acetyl-alpha-D-muramoyl-L-alanyl-gamma-D-glutamyl-meso-2,6-diaminopimelate + ADP + phosphate + H(+) [RHEA:23676]
Member: peptidoglycan glycosyltransferase (EC 2.4.99.28). Genes: SAMN05216571_10288 (A0A1G7P2K8), mtgA (SAMN05216571_102342, A0A1G7PIL8), SAMN05216571_103369 (A0A1G7QP61), ftsW (SAMN05216571_10485, A0A1G7R968), mrdB (SAMN05216571_11241, A0A1G7TYC1)
  [GlcNAc-(1->4)-Mur2Ac(oyl-L-Ala-gamma-D-Glu-L-Lys-D-Ala-D-Ala)](n)-di-trans,octa-cis-undecaprenyl diphosphate + beta-D-GlcNAc-(1->4)-Mur2Ac(oyl-L-Ala-gamma-D-Glu-L-Lys-D-Ala-D-Ala)-di-trans,octa-cis-undecaprenyl diphosphate = [GlcNAc-(1->4)-Mur2Ac(oyl-L-Ala-gamma-D-Glu-L-Lys-D-Ala-D-Ala)](n+1)-di-trans,octa-cis-undecaprenyl diphosphate + di-trans,octa-cis-undecaprenyl diphosphate + H(+) [RHEA:23708]
Member: UDP-N-acetylmuramoyl-tripeptide--D-alanyl-D-alanine ligase (EC 6.3.2.10). Genes: murF (SAMN05216571_10488, A0A1G7R765)
  D-alanyl-D-alanine + UDP-N-acetyl-alpha-D-muramoyl-L-alanyl-gamma-D-glutamyl-meso-2,6-diaminopimelate + ATP = UDP-N-acetyl-alpha-D-muramoyl-L-alanyl-gamma-D-glutamyl-meso-2,6-diaminopimeloyl-D-alanyl-D-alanine + ADP + phosphate + H(+) [RHEA:28374]
Member: phospho-N-acetylmuramoyl-pentapeptide-transferase (EC 2.7.8.13). Genes: mraY (SAMN05216571_10487, A0A1G7R748)
  UDP-N-acetyl-alpha-D-muramoyl-L-alanyl-gamma-D-glutamyl-meso-2,6-diaminopimeloyl-D-alanyl-D-alanine + di-trans,octa-cis-undecaprenyl phosphate = di-trans,octa-cis-undecaprenyl diphospho-N-acetyl-alpha-D-muramoyl-L-alanyl-D-glutamyl-meso-2,6-diaminopimeloyl-D-alanyl-D-alanine + UMP [RHEA:28386]
Member: undecaprenyldiphospho-muramoylpentapeptide beta-N-acetylglucosaminyltransferase (EC 2.4.1.227). Genes: murG (SAMN05216571_10484, A0A1G7R744)
  di-trans,octa-cis-undecaprenyl diphospho-N-acetyl-alpha-D-muramoyl-L-alanyl-D-glutamyl-meso-2,6-diaminopimeloyl-D-alanyl-D-alanine + UDP-N-acetyl-alpha-D-glucosamine = di-trans,octa-cis-undecaprenyl diphospho-[N-acetyl-alpha-D-glucosaminyl-(1->4)]-N-acetyl-alpha-D-muramoyl-L-alanyl-D-glutamyl-meso-2,6-diaminopimeloyl-D-alanyl-D-alanine + UDP + H(+) [RHEA:31227]
Other members. Genes: SAMN05216571_103337 (A0A1G7QM95), SAMN05216571_103339 (A0A1G7QMA0), ftsI (SAMN05216571_10490, A0A1G7R9G4), murJ (SAMN05216571_11127, A0A1G7TN43), SAMN05216571_11244 (A0A1G7TYI1), mrdA (SAMN05216571_11240, A0A1G7TZP6), SAMN05216571_11287 (A0A1G7U197)
